# Predicted complex GLI2-MLH3-TBL1X-USP3
Organism: Homo sapiens
Complex Portal accession: CPX-26113

Components:
- TBL1X (F-box-like/WD repeat-containing protein TBL1X, UniProt O60907)
- GLI2 (Transcription activator GLI2, UniProt P10070)
- MLH3 (DNA mismatch repair protein Mlh3, UniProt Q9UHC1)
- USP3 (Ubiquitin carboxyl-terminal hydrolase 3, UniProt Q9Y6I4)

Evidence: machine learning method evidence used in automatic assertion (ECO:0008004)